Gemmobacter-aquarius (paromita98/RECONSTRUCTION-OF-GENOME-SCALE-METABOLIC-MODEL): mono-trans, poly-cis decaprenyl phosphate biosynthesis
Organism: Paragemmobacter aquarius
5 reactions and 1 gene.

reaction | equation | compartment | EC | gene rule | PMID
Isopentenyl-diphosphate delta3-delta2-isomerase | Isopentenyldiphosphate <-> DMAPP | cytosol | 5.3.3.2 | NZ_CP028918_1_1126730_1127239 | -
Dimethylallyl-diphosphate:isopentenyl-diphosphate | Isopentenyldiphosphate + DMAPP <-> PPi + H+ + Geranyldiphosphate | cytosol | 2.5.1.1 | - | -
Z-farnesyl diphosphate synthase | H+ + Isopentenyldiphosphate + Geranyldiphosphate -> PPi + (2Z,6E)-Farnesyl diphosphate | cytosol | 2.5.1.68 | - | -
(2Z,6E)-farnesyl-diphosphate:isopentenyl-diphosphate farnesylcistransferase (adding 7 isopentenyl units) | 7 Isopentenyldiphosphate + (2Z,6E)-Farnesyl diphosphate -> 7 PPi + 9 H+ + (2Z,6Z,10Z,14Z,18Z,22Z,26Z,30Z,34E)-Decaprenyl diphosphate | cytosol | 2.5.1.86 | - | -
Isopentenyl phosphate isomerase | Isopentenyl phosphate <-> DMAP | cytosol | 5.3.3.2 | NZ_CP028918_1_1126730_1127239 | -